Regulon: DCAR_021524 targets
Species: Daucus carota
Database: PlantRegMap
Method: promoter scan with the factor's binding motif, no further support

Genes with the motif in their promoter (801):
DCAR_000143, DCAR_000330, DCAR_000519, DCAR_000546, DCAR_000592, DCAR_000599, DCAR_000696, DCAR_000701, DCAR_000744, DCAR_000843, DCAR_000865, DCAR_000899, DCAR_000910, DCAR_000912, DCAR_000965, DCAR_001070, DCAR_001093, DCAR_001107, DCAR_001108, DCAR_001237, DCAR_001348, DCAR_001443, DCAR_001555, DCAR_001704, DCAR_001733,
DCAR_001837, DCAR_001851, DCAR_001860, DCAR_001898, DCAR_001904, DCAR_001917, DCAR_001953, DCAR_002018, DCAR_002023, DCAR_002033, DCAR_002044, DCAR_002059, DCAR_002108, DCAR_002232, DCAR_002295, DCAR_002333, DCAR_002438, DCAR_002502, DCAR_002513, DCAR_002533, DCAR_002598, DCAR_002668, DCAR_002691, DCAR_002702, DCAR_002708,
DCAR_002709, DCAR_002728, DCAR_002891, DCAR_002923, DCAR_002942, DCAR_002987, DCAR_003025, DCAR_003075, DCAR_003153, DCAR_003225, DCAR_003266, DCAR_003267, DCAR_003307, DCAR_003342, DCAR_003353, DCAR_003448, DCAR_003497, DCAR_003611, DCAR_003627, DCAR_003684, DCAR_003699, DCAR_003831, DCAR_003874, DCAR_003893, DCAR_003920,
DCAR_003926, DCAR_004054, DCAR_004087, DCAR_004127, DCAR_004207, DCAR_004215, DCAR_004330, DCAR_004361, DCAR_004386, DCAR_004418, DCAR_004521, DCAR_004581, DCAR_004582, DCAR_004583, DCAR_004594, DCAR_004652, DCAR_004667, DCAR_004718, DCAR_004741, DCAR_004748, DCAR_004764, DCAR_004818, DCAR_004867, DCAR_004938, DCAR_004962,
DCAR_004967, DCAR_005013, DCAR_005066, DCAR_005097, DCAR_005116, DCAR_005147, DCAR_005199, DCAR_005218, DCAR_005237, DCAR_005327, DCAR_005338, DCAR_005491, DCAR_005503, DCAR_005579, DCAR_005594, DCAR_005617, DCAR_005618, DCAR_005732, DCAR_005737, DCAR_005785, DCAR_005787, DCAR_005806, DCAR_005908, DCAR_005925, DCAR_005992,
DCAR_006035, DCAR_006039, DCAR_006150, DCAR_006234, DCAR_006348, DCAR_006430, DCAR_006453, DCAR_006524, DCAR_006540, DCAR_006550, DCAR_006551, DCAR_006602, DCAR_006709, DCAR_006718, DCAR_006738, DCAR_006739, DCAR_006832, DCAR_006848, DCAR_006862, DCAR_006864, DCAR_006873, DCAR_006889, DCAR_006898, DCAR_006899, DCAR_006901,
DCAR_006964, DCAR_007041, DCAR_007061, DCAR_007148, DCAR_007247, DCAR_007255, DCAR_007257, DCAR_007281, DCAR_007310, DCAR_007347, DCAR_007381, DCAR_007476, DCAR_007511, DCAR_007535, DCAR_007537, DCAR_007542, DCAR_007545, DCAR_007585, DCAR_007594, DCAR_007721, DCAR_007744, DCAR_007828, DCAR_007918, DCAR_007962, DCAR_008005,
DCAR_008014, DCAR_008038, DCAR_008039, DCAR_008129, DCAR_008207, DCAR_008212, DCAR_008244, DCAR_008306, DCAR_008322, DCAR_008342, DCAR_008373, DCAR_008385, DCAR_008386, DCAR_008410, DCAR_008559, DCAR_008567, DCAR_008595, DCAR_008596, DCAR_008607, DCAR_008747, DCAR_008772, DCAR_008876, DCAR_008885, DCAR_008894, DCAR_008983,
DCAR_008986, DCAR_009022, DCAR_009065, DCAR_009085, DCAR_009131, DCAR_009135, DCAR_009140, DCAR_009195, DCAR_009215, DCAR_009216, DCAR_009228, DCAR_009243, DCAR_009257, DCAR_009310, DCAR_009319, DCAR_009348, DCAR_009357, DCAR_009400, DCAR_009452, DCAR_009459, DCAR_009482, DCAR_009556, DCAR_009580, DCAR_009593, DCAR_009672,
DCAR_009674, DCAR_009741, DCAR_009772, DCAR_009843, DCAR_009874, DCAR_009902, DCAR_009909, DCAR_009938, DCAR_009967, DCAR_010123, DCAR_010135, DCAR_010163, DCAR_010189, DCAR_010195, DCAR_010422, DCAR_010429, DCAR_010436, DCAR_010475, DCAR_010551, DCAR_010574, DCAR_010581, DCAR_010589, DCAR_010606, DCAR_010692, DCAR_010693,
DCAR_010733, DCAR_010734, DCAR_010846, DCAR_010933, DCAR_010947, DCAR_010950, DCAR_011217, DCAR_011323, DCAR_011347, DCAR_011373, DCAR_011495, DCAR_011563, DCAR_011571, DCAR_011591, DCAR_011734, DCAR_011765, DCAR_011774, DCAR_011794, DCAR_011807, DCAR_011809, DCAR_011815, DCAR_011819, DCAR_011838, DCAR_011967, DCAR_011975,
DCAR_012043, DCAR_012071, DCAR_012078, DCAR_012118, DCAR_012168, DCAR_012273, DCAR_012294, DCAR_012296, DCAR_012363, DCAR_012429, DCAR_012509, DCAR_012512, DCAR_012543, DCAR_012590, DCAR_012591, DCAR_012611, DCAR_012688, DCAR_012724, DCAR_012728, DCAR_012734, DCAR_012740, DCAR_012866, DCAR_013029, DCAR_013040, DCAR_013082,
DCAR_013088, DCAR_013094, DCAR_013121, DCAR_013156, DCAR_013165, DCAR_013252, DCAR_013263, DCAR_013295, DCAR_013383, DCAR_013438, DCAR_013446, DCAR_013539, DCAR_013584, DCAR_013601, DCAR_013694, DCAR_013723, DCAR_013737, DCAR_013743, DCAR_013868, DCAR_013882, DCAR_013888, DCAR_013951, DCAR_014012, DCAR_014015, DCAR_014026,
DCAR_014030, DCAR_014138, DCAR_014226, DCAR_014233, DCAR_014259, DCAR_014332, DCAR_014365, DCAR_014428, DCAR_014446, DCAR_014473, DCAR_014584, DCAR_014614, DCAR_014683, DCAR_014689, DCAR_014715, DCAR_014754, DCAR_014790, DCAR_014810, DCAR_014888, DCAR_014892, DCAR_014896, DCAR_014930, DCAR_014953, DCAR_015046, DCAR_015051,
DCAR_015073, DCAR_015083, DCAR_015129, DCAR_015144, DCAR_015201, DCAR_015230, DCAR_015239, DCAR_015248, DCAR_015264, DCAR_015423, DCAR_015549, DCAR_015562, DCAR_015597, DCAR_015652, DCAR_015695, DCAR_015731, DCAR_015846, DCAR_015868, DCAR_015918, DCAR_015926, DCAR_015933, DCAR_015959, DCAR_015960, DCAR_016012, DCAR_016083,
DCAR_016194, DCAR_016207, DCAR_016211, DCAR_016224, DCAR_016258, DCAR_016260, DCAR_016285, DCAR_016326, DCAR_016431, DCAR_016470, DCAR_016479, DCAR_016493, DCAR_016556, DCAR_016580, DCAR_016659, DCAR_016661, DCAR_016700, DCAR_016715, DCAR_016739, DCAR_016794, DCAR_016853, DCAR_016907, DCAR_016961, DCAR_016966, DCAR_016974,
DCAR_016987, DCAR_016998, DCAR_017027, DCAR_017128, DCAR_017174, DCAR_017183, DCAR_017239, DCAR_017240, DCAR_017241, DCAR_017269, DCAR_017281, DCAR_017316, DCAR_017357, DCAR_017364, DCAR_017411, DCAR_017416, DCAR_017438, DCAR_017493, DCAR_017507, DCAR_017510, DCAR_017610, DCAR_017611, DCAR_017679, DCAR_017696, DCAR_017802,
DCAR_017853, DCAR_017915, DCAR_017925, DCAR_017979, DCAR_017993, DCAR_018142, DCAR_018169, DCAR_018216, DCAR_018219, DCAR_018232, DCAR_018252, DCAR_018256, DCAR_018364, DCAR_018366, DCAR_018369, DCAR_018408, DCAR_018422, DCAR_018546, DCAR_018615, DCAR_018637, DCAR_018712, DCAR_018772, DCAR_018811, DCAR_018812, DCAR_018873,
DCAR_018874, DCAR_018896, DCAR_018954, DCAR_018983, DCAR_018984, DCAR_019036, DCAR_019042, DCAR_019055, DCAR_019082, DCAR_019117, DCAR_019131, DCAR_019184, DCAR_019205, DCAR_019272, DCAR_019381, DCAR_019408, DCAR_019475, DCAR_019476, DCAR_019477, DCAR_019479, DCAR_019480, DCAR_019484, DCAR_019525, DCAR_019551, DCAR_019577,
DCAR_019643, DCAR_019668, DCAR_019817, DCAR_019856, DCAR_019881, DCAR_020032, DCAR_020034, DCAR_020078, DCAR_020110, DCAR_020170, DCAR_020200, DCAR_020251, DCAR_020269, DCAR_020294, DCAR_020354, DCAR_020389, DCAR_020432, DCAR_020470, DCAR_020511, DCAR_020555, DCAR_020559, DCAR_020657, DCAR_020665, DCAR_020695, DCAR_020763,
DCAR_020871, DCAR_020894, DCAR_020909, DCAR_020970, DCAR_021011, DCAR_021157, DCAR_021201, DCAR_021203, DCAR_021283, DCAR_021304, DCAR_021371, DCAR_021404, DCAR_021426, DCAR_021441, DCAR_021467, DCAR_021479, DCAR_021487, DCAR_021488, DCAR_021507, DCAR_021515, DCAR_021542, DCAR_021615, DCAR_021619, DCAR_021676, DCAR_021686,
DCAR_021705, DCAR_021726, DCAR_021824, DCAR_021847, DCAR_021881, DCAR_021886, DCAR_021911, DCAR_022008, DCAR_022074, DCAR_022089, DCAR_022140, DCAR_022172, DCAR_022182, DCAR_022251, DCAR_022261, DCAR_022262, DCAR_022371, DCAR_022402, DCAR_022413, DCAR_022460, DCAR_022482, DCAR_022533, DCAR_022647, DCAR_022663, DCAR_022700,
DCAR_022780, DCAR_022786, DCAR_022790, DCAR_022796, DCAR_022821, DCAR_022841, DCAR_022916, DCAR_022947, DCAR_022979, DCAR_023005, DCAR_023045, DCAR_023052, DCAR_023094, DCAR_023133, DCAR_023161, DCAR_023191, DCAR_023199, DCAR_023204, DCAR_023207, DCAR_023353, DCAR_023363, DCAR_023377, DCAR_023397, DCAR_023433, DCAR_023443,
DCAR_023470, DCAR_023486, DCAR_023510, DCAR_023584, DCAR_023619, DCAR_023641, DCAR_023642, DCAR_023653, DCAR_023707, DCAR_023751, DCAR_023810, DCAR_023918, DCAR_023957, DCAR_023958, DCAR_023989, DCAR_024038, DCAR_024049, DCAR_024088, DCAR_024101, DCAR_024157, DCAR_024296, DCAR_024312, DCAR_024337, DCAR_024341, DCAR_024480,
DCAR_024506, DCAR_024557, DCAR_024633, DCAR_024719, DCAR_024762, DCAR_024804, DCAR_024850, DCAR_024878, DCAR_024880, DCAR_024886, DCAR_024896, DCAR_024916, DCAR_024944, DCAR_024966, DCAR_025028, DCAR_025102, DCAR_025131, DCAR_025147, DCAR_025231, DCAR_025234, DCAR_025247, DCAR_025260, DCAR_025356, DCAR_025416, DCAR_025467,
DCAR_025487, DCAR_025525, DCAR_025608, DCAR_025665, DCAR_025713, DCAR_025734, DCAR_025768, DCAR_025814, DCAR_025821, DCAR_025906, DCAR_026006, DCAR_026036, DCAR_026047, DCAR_026058, DCAR_026060, DCAR_026108, DCAR_026115, DCAR_026125, DCAR_026166, DCAR_026167, DCAR_026213, DCAR_026225, DCAR_026230, DCAR_026295, DCAR_026298,
DCAR_026322, DCAR_026342, DCAR_026354, DCAR_026376, DCAR_026390, DCAR_026434, DCAR_026457, DCAR_026492, DCAR_026493, DCAR_026627, DCAR_026661, DCAR_026708, DCAR_026732, DCAR_026736, DCAR_026743, DCAR_026800, DCAR_026814, DCAR_026874, DCAR_026883, DCAR_026888, DCAR_026926, DCAR_026948, DCAR_026976, DCAR_027070, DCAR_027076,
DCAR_027089, DCAR_027165, DCAR_027166, DCAR_027181, DCAR_027188, DCAR_027234, DCAR_027256, DCAR_027270, DCAR_027351, DCAR_027412, DCAR_027428, DCAR_027447, DCAR_027480, DCAR_027539, DCAR_027544, DCAR_027545, DCAR_027678, DCAR_027765, DCAR_027915, DCAR_027974, DCAR_028033, DCAR_028035, DCAR_028062, DCAR_028112, DCAR_028113,
DCAR_028117, DCAR_028119, DCAR_028247, DCAR_028314, DCAR_028348, DCAR_028366, DCAR_028426, DCAR_028466, DCAR_028482, DCAR_028559, DCAR_028678, DCAR_028706, DCAR_028718, DCAR_028763, DCAR_028803, DCAR_028879, DCAR_028883, DCAR_028891, DCAR_028893, DCAR_028894, DCAR_028926, DCAR_028985, DCAR_028996, DCAR_029061, DCAR_029073,
DCAR_029132, DCAR_029152, DCAR_029161, DCAR_029166, DCAR_029221, DCAR_029222, DCAR_029237, DCAR_029255, DCAR_029351, DCAR_029357, DCAR_029366, DCAR_029386, DCAR_029430, DCAR_029469, DCAR_029473, DCAR_029476, DCAR_029537, DCAR_029561, DCAR_029612, DCAR_029631, DCAR_029664, DCAR_029720, DCAR_029723, DCAR_029777, DCAR_029940,
DCAR_029968, DCAR_029969, DCAR_030039, DCAR_030085, DCAR_030120, DCAR_030127, DCAR_030142, DCAR_030207, DCAR_030256, DCAR_030378, DCAR_030442, DCAR_030457, DCAR_030459, DCAR_030482, DCAR_030488, DCAR_030534, DCAR_030579, DCAR_030598, DCAR_030623, DCAR_030629, DCAR_030737, DCAR_030799, DCAR_030823, DCAR_031051, DCAR_031109,
DCAR_031213, DCAR_031326, DCAR_031333, DCAR_031430, DCAR_031441, DCAR_031469, DCAR_031502, DCAR_031607, DCAR_031776, DCAR_031787, DCAR_031789, DCAR_031860, DCAR_031879, DCAR_031998, DCAR_032015, DCAR_032088, DCAR_032091, DCAR_032140, DCAR_032153, DCAR_032195, DCAR_032276, DCAR_032336, DCAR_032377, DCAR_032384, DCAR_032396,
DCAR_032433
